A KEGG organism pathway
Organism: Enterococcus raffinosus (Prokaryotes > Bacteria > Bacilli > Enterococcus)
The steps and any description are KEGG's general ones. This genome's genes are matched to them by orthology.

Reactions:
  1-Hydroxymethylnaphthalene => 1-Naphthaldehyde. 1-Hydroxymethylnaphthalene + NAD+ <=> 1-Naphthaldehyde + NADH + H+ (R06917, EC 1.1.1.1). Catalysed by acetaldehyde dehydrogenase / alcohol dehydrogenase: adhE (J9537_01815).
  (2-Naphthyl)methanol => 2-Naphthaldehyde. (2-Naphthyl)methanol + NAD+ <=> 2-Naphthaldehyde + NADH + H+ (R06927, EC 1.1.1.1). Catalysed by acetaldehyde dehydrogenase / alcohol dehydrogenase: adhE.

Name of this pathway: Naphthalene degradation - Enterococcus raffinosus
KEGG pathway eraf00626
Class: Metabolism > Xenobiotics biodegradation and metabolism
